One carbon pool by folate in Rhodotorula sp.
Subsystem of Rhodotorula_sp_JG_1b (RamanLab/Metabolic-Modelling-of-the-ISS-Microbiome), a genome-scale metabolic model of Rhodotorula sp.. It holds 10 reactions and 11 genes.
The model file names no subsystems; reactions are grouped by the subsystem or pathway that their identifiers have in BiGG, VMH, KEGG or MetaCyc, so a group may be only a fragment of its pathway.

reaction | equation | compartment | EC | gene rule | PMID
5 10 methylenetetrahydrofolatereductase NADPH | 2 H+ + 5-10-Methylenetetrahydrofolate + NADPH → 5-Methyltetrahydrofolate + NADP | cytosol | 1.5.1.20 | RHOSPDRAFT_36094 | -
methylenetetrahydrofolate dehydrogenase NADP mitochondrial | 5-10-Methylenetetrahydrofolate + NADP ⇌ 5-10-Methenyltetrahydrofolate + NADPH | m0 | 1.5.1.5 | RHOSPDRAFT_32021 | -
methenyltetrahydrifikate cyclohydrolase mitochondrial | H2O + 5-10-Methenyltetrahydrofolate ⇌ 10-Formyltetrahydrofolate + H+ | m0 | 3.5.4.9 | RHOSPDRAFT_32021 | -
Methionyl tRNA formyltransferase mitochondrial | 10-Formyltetrahydrofolate + L-Methionyl-tRNA → N-Formylmethionyl-tRNA + H+ + Tetrahydrofolate | m0 | 2.1.2.9 | RHOSPDRAFT_36655 | -
formate tetrahydrofolate ligase mitochondrial irreversible | ATP + Formate + Tetrahydrofolate → 10-Formyltetrahydrofolate + ADP + Phosphate | m0 | 6.3.4.3 | RHOSPDRAFT_32021 | -
tetrahydrofolate aminomethyltransferase mitochondrial | H2O + 5-10-Methenyltetrahydrofolate → 5-Formyltetrahydrofolate + H+ | m0 | 2.1.2.10 | RHOSPDRAFT_26523 and RHOSPDRAFT_31308 and RHOSPDRAFT_16138 and RHOSPDRAFT_34548 and RHOSPDRAFT_17279 | -
methylenetetrahydrofolate dehydrogenase NAD | 5-10-Methylenetetrahydrofolate + NAD → 5-10-Methenyltetrahydrofolate + NADH | cytosol | 1.5.1.15 | RHOSPDRAFT_14719 | -
dihydrofolate reductase irreversible | Dihydrofolate + H+ + NADPH → NADP + Tetrahydrofolate | cytosol | 1.5.1.3 | RHOSPDRAFT_32211 | -
dihydrofolate reductase mitochondrial | Dihydrofolate + H+ + NADPH → NADP + Tetrahydrofolate | m0 | 1.5.1.3 | RHOSPDRAFT_32211 | -
5 formethyltetrahydrofolate cyclo ligase | 5-Formyltetrahydrofolate + ATP → ADP + 5-10-Methenyltetrahydrofolate + Phosphate | cytosol | 6.3.3.2 | RHOSPDRAFT_36846 | -